L-leucine biosynthesis in Longibaculum muris

Class: Amino-acid biosynthesis. Proteins placed by automatic annotation (unreviewed entries).

Sub-pathway: L-leucine from 3-methyl-2-oxobutanoate
Step 1 of 4: 2-isopropylmalate synthase (EC 2.3.3.13). Genes: leuA (EDD60_11818, A0A4R3YS48)
  3-methyl-2-oxobutanoate + acetyl-CoA + H2O = (2S)-2-isopropylmalate + CoA + H(+) [RHEA:21524]
Step 2 of 4: 3-isopropylmalate dehydratase (EC 4.2.1.33). Genes: leuC (EDD60_11815, A0A4R3YR41), leuD (EDD60_11814, A0A4R3YSD2)
  (2R,3S)-3-isopropylmalate = (2S)-2-isopropylmalate [RHEA:32287]
Step 3 of 4: 3-isopropylmalate dehydrogenase (EC 1.1.1.85). Genes: leuB (EDD60_11813, A0A4R3YQT3)
  (2R,3S)-3-isopropylmalate + NAD(+) = 4-methyl-2-oxopentanoate + CO2 + NADH [RHEA:32271]
Step 4 of 4: branched-chain-amino-acid transaminase (EC 2.6.1.42). Genes: EDD60_10563 (A0A4R3Z610)
  L-isoleucine + 2-oxoglutarate = (S)-3-methyl-2-oxopentanoate + L-glutamate [RHEA:24801]
  L-leucine + 2-oxoglutarate = 4-methyl-2-oxopentanoate + L-glutamate [RHEA:18321]
  L-valine + 2-oxoglutarate = 3-methyl-2-oxobutanoate + L-glutamate [RHEA:24813]
